D-glycero-D-manno-heptose 7-phosphate biosynthesis in Solitalea koreensis

Class: Carbohydrate biosynthesis. Proteins placed by automatic annotation (unreviewed entries).

Sub-pathway: D-glycero-alpha-D-manno-heptose 7-phosphate and D-glycero-beta-D-manno-heptose 7-phosphate from sedoheptulose 7-phosphate
Step 1 of 1: D-sedoheptulose-7-phosphate isomerase (EC 5.3.1.28). Genes: gmhA (SAMN06265350_104186, A0A521CLI0)
  2 D-sedoheptulose 7-phosphate = D-glycero-alpha-D-manno-heptose 7-phosphate + D-glycero-beta-D-manno-heptose 7-phosphate [RHEA:27489]
